GMP biosynthesis in candidate division MSBL1 archaeon SCGC-AAA261F19

Class: Purine metabolism. Proteins placed by automatic annotation (unreviewed entries).

Sub-pathway: GMP from XMP (L-Gln route)
Step 1 of 1: GMP synthase (glutamine-hydrolyzing) (EC 6.3.5.2). Genes: AKJ45_03375 (A0A133V879)
  XMP + L-glutamine + ATP + H2O = GMP + L-glutamate + AMP + diphosphate + 2 H(+) [RHEA:11680]
